# Styrene degradation - Deinococcus puniceus
KEGG pathway dpu00643
Organism: Deinococcus puniceus (Prokaryotes > Bacteria > Deinococcota > Deinococcus)
Derived from the reference map by orthology, which does not show that the pathway is active here.
Class: Metabolism > Xenobiotics biodegradation and metabolism

[Reactions]
- Acrylamide => Acrylic acid. Acrylic acid + Ammonia <=> Acrylamide + H2O (R05551, EC 3.5.1.4). Catalysed by amidase: SU48_06405.
- 3-Vinylcatechol => 2-Hydroxy-6-oxoocta-2,4,7-trienoate. 3-Vinylcatechol + Oxygen <=> 2-Hydroxy-6-oxoocta-2,4,7-trienoate (R05404, EC 1.13.11.2). Catalysed by catechol 2,3-dioxygenase: SU48_11965.
- 2-Phenylacetamide => Phenylacetic acid. 2-Phenylacetamide + H2O <=> Phenylacetic acid + Ammonia (R02540, EC 3.5.1.4). Catalysed by amidase: SU48_06405.
